7-cyano-7-deazaguanine biosynthesis in Duganella phyllosphaerae

Class: Purine metabolism. Proteins placed by automatic annotation (unreviewed entries).

Member: 6-carboxytetrahydropterin synthase (EC 4.1.2.50). Genes: DUPY_22170 (A0A1E7WP20)
  7,8-dihydroneopterin 3'-triphosphate + H2O = 6-carboxy-5,6,7,8-tetrahydropterin + triphosphate + acetaldehyde + 2 H(+) [RHEA:27966]
Member: 7-carboxy-7-deazaguanine synthase (EC 4.3.99.3). Genes: queE (DUPY_22160, A0A1E7WP80)
  6-carboxy-5,6,7,8-tetrahydropterin + H(+) = 7-carboxy-7-carbaguanine + NH4(+) [RHEA:27974]
Member: 7-cyano-7-deazaguanine synthase (EC 6.3.4.20). Genes: queC (DUPY_16260, A0A1E7WYG0)
  7-carboxy-7-carbaguanine + NH4(+) + 2 ATP = 7-cyano-7-carbaguanine + 2 AMP + 2 diphosphate + 2 H(+) [RHEA:27982]
